Galactose metabolism in Candida tropicalis MYA-3404

Class: Carbohydrate metabolism. Proteins placed by automatic annotation (unreviewed entries).

Member: galactokinase (EC 2.7.1.6). Genes: CTRG_04617 (C5MEX4)
  alpha-D-galactose + ATP = alpha-D-galactose 1-phosphate + ADP + H(+) [RHEA:13553]
Member: UDP-glucose--hexose-1-phosphate uridylyltransferase (EC 2.7.7.12). Genes: CTRG_04621 (C5MEX8)
  alpha-D-galactose 1-phosphate + UDP-alpha-D-glucose = alpha-D-glucose 1-phosphate + UDP-alpha-D-galactose [RHEA:13989]
